Pathway: Glycerolipid metabolism - Altererythrobacter epoxidivorans
KEGG pathway aep00561
Organism: Altererythrobacter epoxidivorans (Prokaryotes > Bacteria > Alphaproteobacteria > Altererythrobacter)
The steps and any description are KEGG's general ones. This genome's genes are matched to them by orthology.
Class: Metabolism > Lipid metabolism

Reactions:
  1-Acyl-sn-glycerol 3-phosphate => Phosphatidate. Phosphatidate + CoA <=> 1-Acyl-sn-glycerol 3-phosphate + Acyl-CoA (R02241, EC 2.3.1.51). Catalysed by 1-acyl-sn-glycerol-3-phosphate acyltransferase: AMC99_02251.
  1,2-Diacyl-sn-glycerol => Triacylglycerol. Triacylglycerol + CoA <=> 1,2-Diacyl-sn-glycerol + Acyl-CoA (R02251, EC 2.3.1.20). Catalysed by wax synthase / diacylglycerol O-acyltransferase: AMC99_00523.
  Glycerol => sn-Glycerol 3-phosphate. ATP + Glycerol <=> ADP + sn-Glycerol 3-phosphate (R00847, EC 2.7.1.30). Catalysed by glycerol kinase: AMC99_02047.
  Acyl phosphate + sn-Glycerol 3-phosphate => 1-Acyl-sn-glycerol 3-phosphate. Acyl phosphate + sn-Glycerol 3-phosphate <=> 1-Acyl-sn-glycerol 3-phosphate + Orthophosphate (R12241, EC 2.3.1.275). Catalysed by acyl phosphate:glycerol-3-phosphate acyltransferase: AMC99_00901.
  Acyl-[acyl-carrier protein] => Acyl phosphate. Acyl-[acyl-carrier protein] + Orthophosphate <=> Acyl phosphate + Acyl-carrier protein (R12240, EC 2.3.1.274). Catalysed by phosphate acyltransferase: AMC99_01635.
